# Pentose and glucuronate interconversions - Numenius arquata (Eurasian curlew)
KEGG pathway narq00040
Organism: Numenius arquata (Eurasian curlew) (Eukaryotes > Animals > Birds > other Neoaves)
The steps and any description are KEGG's general ones. This genome's genes are matched to them by orthology.
Only part of this genome's gene assignments is listed here.
Class: Metabolism > Carbohydrate metabolism

Glucuronate pathway (uronate pathway) (module M00014, partly present)
1) UDP-glucose <=> UDP-glucuronate. UDP-glucose + H2O + 2 NAD+ <=> UDP-glucuronate + 2 NADH + 2 H+ (R00286, EC 1.1.1.22). Catalysed by UDPglucose 6-dehydrogenase: UGDH (141469223).
2) UDP-glucuronate <=> beta-D-Glucuronoside. UDP-glucuronate + ROH <=> UDP + beta-D-Glucuronoside (R01383, EC 2.4.1.17). Catalysed by glucuronosyltransferase: 141464319.
3) beta-D-Glucuronoside => D-Glucuronate. H2O + beta-D-Glucuronoside <=> D-Glucuronate + Alcohol (R01478, EC 3.2.1.31). Catalysed by beta-glucuronidase: GUSB (141473286); klotho: KL (141467297).
4) D-Glucuronate <=> L-Gulonate. L-Gulonate + NADP+ <=> D-Glucuronate + NADPH + H+ (R01481, EC 1.1.1.2). Catalysed by alcohol dehydrogenase (NADP+): AKR1A1 (141467928).
5) L-Gulonate <=> 3-Dehydro-L-gulonate. L-Gulonate + NAD+ <=> 3-Dehydro-L-gulonate + NADH + H+ (R02640, EC 1.1.1.45). Catalysed by L-gulonate 3-dehydrogenase: CRYL1 (141465252).
6) 3-Dehydro-L-gulonate <=> L-Xylulose. Reaction R01905.
7) L-Xylulose <=> Xylitol. Reaction R01904.
8) Xylitol <=> D-Xylulose. Xylitol + NAD+ <=> D-Xylulose + NADH + H+ (R01896, EC 1.1.1.14). Catalysed by L-iditol 2-dehydrogenase: SORD (141470560).
9) D-Xylulose <=> D-Xylulose 5-phosphate. ATP + D-Xylulose <=> ADP + D-Xylulose 5-phosphate (R01639, EC 2.7.1.17). Catalysed by xylulokinase: XYLB (141470887).

Further reactions
- D-Glucose 1-phosphate => UDP-glucose. UTP + D-Glucose 1-phosphate <=> Diphosphate + UDP-glucose (R00289, EC 2.7.7.9). Catalysed by UTP--glucose-1-phosphate uridylyltransferase: UGP2 (141466725).
- D-Ribulose <=> D-Ribulose 5-phosphate. ATP + D-Ribulose <=> ADP + D-Ribulose 5-phosphate (R01526, EC 2.7.1.47). Catalysed by D-ribulokinase: FGGY (141467037).
